# Vesicle trafficking > Golgi-ER retrograde trafficking > Coat protein I (COPI) coatomer machinery > coat protein complex > cargo adaptor F-subcomplex > subunit beta

Organism: Brachypodium distachyon
Source: MapMan bin assignment (PLAZA 5.0)

Genes assigned to this bin (2):
- LOC100834189 (coatomer subunit beta-2)
- LOC100839296 (coatomer subunit beta-2)

Identifier: 22.2.1.1.4.1
Parent bin: Vesicle trafficking > Golgi-ER retrograde trafficking > Coat protein I (COPI) coatomer machinery > coat protein complex > cargo adaptor F-subcomplex
